Organism: Tistrella mobilis KA081020-065. Proteins placed by automatic annotation (unreviewed entries).

Member: cellulose synthase (UDP-forming) (EC 2.4.1.12). Genes: bcsA (TMO_1084, I3TJI5)
  [(1->4)-beta-D-glucosyl](n) + UDP-alpha-D-glucose = [(1->4)-beta-D-glucosyl](n+1) + UDP + H(+) [RHEA:19929]
Other members. Genes: TMO_1083 (I3TJI4)

Pathway: bacterial cellulose biosynthesis (glycan metabolism) in Tistrella mobilis KA081020-065.
